Chorismate biosynthesis in Dongibacter bovis

Class: Metabolic intermediate biosynthesis. Proteins placed by automatic annotation (unreviewed entries).

Sub-pathway: chorismate from D-erythrose 4-phosphate and phosphoenolpyruvate
Step 2 of 7: 3-dehydroquinate synthase (EC 4.2.3.4). Genes: aroB (HF878_02805, A0A848B4J2)
  7-phospho-2-dehydro-3-deoxy-D-arabino-heptonate = 3-dehydroquinate + phosphate [RHEA:21968]
Step 3 of 7: 3-dehydroquinate dehydratase (EC 4.2.1.10). Genes: aroQ (HF878_04040, A0A848B9N1)
  3-dehydroquinate = 3-dehydroshikimate + H2O [RHEA:21096]
Step 4 of 7: shikimate dehydrogenase (NADP(+)) (EC 1.1.1.25). Genes: aroE (HF878_03900, A0A848BBG5)
  shikimate + NADP(+) = 3-dehydroshikimate + NADPH + H(+) [RHEA:17737]
Step 5 of 7: shikimate kinase (EC 2.7.1.71). Genes: aroK (HF878_02800, A0A848B8Y4)
  shikimate + ATP = 3-phosphoshikimate + ADP + H(+) [RHEA:13121]
Step 6 of 7: 3-phosphoshikimate 1-carboxyvinyltransferase (EC 2.5.1.19). Genes: aroA (HF878_02660, A0A848BAN5)
  3-phosphoshikimate + phosphoenolpyruvate = 5-O-(1-carboxyvinyl)-3-phosphoshikimate + phosphate [RHEA:21256]
Step 7 of 7: chorismate synthase (EC 4.2.3.5). Genes: aroC (HF878_02795, A0A848B8J8)
  5-O-(1-carboxyvinyl)-3-phosphoshikimate = chorismate + phosphate [RHEA:21020]
